Organism: Coffea canephora
Source: MapMan bin assignment (PLAZA 5.0)

Genes assigned to this bin (1):
- Cc06_g06390

MapMan bin: Redox homeostasis > thiol-based redox regulation > peroxiredoxin activities > typical 2-Cys peroxiredoxin (2-CysPrx)
Identifier: 10.4.2.1
Parent bin: Redox homeostasis > thiol-based redox regulation > peroxiredoxin activities
